Tricarboxylic acid cycle in Lacticaseibacillus rhamnosus GG

Class: Carbohydrate metabolism. Proteins placed by automatic annotation (unreviewed entries).

Sub-pathway: (S)-malate from fumarate
Step 1 of 1: fumarate hydratase (EC 4.2.1.2). Genes: fumC (LRHM_2318, A0A7S7JHZ3)
  (S)-malate = fumarate + H2O [RHEA:12460]
